Glycine biosynthesis in Duganella sacchari

Class: Amino-acid biosynthesis. Proteins placed by automatic annotation (unreviewed entries).

Sub-pathway: glycine from L-serine
Step 1 of 1: glycine hydroxymethyltransferase (EC 2.1.2.1). Genes: glyA (SAMN05192549_10712, A0A1M7QG65)
  (6R)-5,10-methylene-5,6,7,8-tetrahydrofolate + glycine + H2O = (6S)-5,6,7,8-tetrahydrofolate + L-serine [RHEA:15481]
